One subsystem of EMBL GEMs Sphingobium cloacae NBRC 102517, a genome-scale metabolic model of Sphingobium cloacae NBRC 102517: 18 reactions and 16 genes.
The model file names no subsystems; reactions are grouped by the subsystem or pathway that their identifiers have in BiGG, VMH, KEGG or MetaCyc, so a group may be only a fragment of its pathway.

- H2O + (S)-3-Hydroxyisobutyryl-CoA => CoA + H+ + 3-Hydroxy-2-methylpropanoate in the cytosol. 3-hydroxyisobutyryl-CoA hydrolase (EC 3.1.2.4), encoded by WP_083949042.1.
- NAD+ + 3-Hydroxy-2-methylpropanoate => H+ + NADH + (S)-Methylmalonate semialdehyde in the cytosol. 3-hydroxyisobutyrate dehydrogenase (EC 1.1.1.35), encoded by WP_066514651.1 or WP_066520784.1.
- H+ + 2 Pyruvate => (S)-2-Acetolactate + CO2 in the cytosol. Acetolactate synthase (EC 2.2.1.6), encoded by WP_066520733.1 or (WP_066515662.1 and WP_066515747.1).
- (R)-2,3-Dihydroxy-3-methylbutanoate + NADP+ <=> (S)-2-Acetolactate + H+ + NADPH in the cytosol. Ketol-acid reductoisomerase (2,3-dihydroxy-3-methylbutanoate) (EC 1.1.1.86), encoded by WP_066515660.1.
- O2 + 2 Isobutyryl-CoA => 2 H2O + 2 2-Methylprop-2-enoyl-CoA in the cytosol. Acyl CoA dehydrogenase  isobutyryl CoA (EC 1.3.99.2), encoded by WP_066516032.1 or WP_066516177.1.
- (R)-2,3-Dihydroxy-3-methylbutanoate => 3-Methyl-2-oxobutanoate + H2O in the cytosol. Dihydroxy-acid dehydratase (2,3-dihydroxy-3-methylbutanoate) (EC 4.2.1.9), encoded by WP_066517509.1.
- 3-Methyl-2-oxobutanoate + Acetyl-CoA + H2O => 3-Carboxy-3-hydroxy-4-methylpentanoate + CoA + H+ in the cytosol. 2-isopropylmalate synthase (EC 2.3.3.13), encoded by WP_066515653.1.
- 2-Isopropylmaleate + H2O <=> 3-Carboxy-3-hydroxy-4-methylpentanoate in the cytosol. 2-isopropylmalate hydratase (EC 4.2.1.33), encoded by WP_066514454.1 or (WP_066514454.1 and WP_066514455.1).
- 2-Oxoglutarate + L-Valine <=> 3-Methyl-2-oxobutanoate + L-Glutamate in the cytosol. Valine transaminase (EC 2.6.1.6), encoded by WP_066516764.1.
- 2-Oxoglutarate + L-Isoleucine <=> (S)-3-Methyl-2-oxopentanoate + L-Glutamate in the cytosol. Isoleucine transaminase (EC 2.6.1.42), encoded by WP_066516764.1.
- 2-Oxoglutarate + L-Leucine <=> 4-Methyl-2-oxopentanoate + L-Glutamate in the cytosol. Leucine transaminase (EC 2.6.1.67), encoded by WP_066516764.1.
- 3-Carboxy-2-hydroxy-4-methylpentanoate + NAD+ => 3-Carboxy-4-methyl-2-oxopentanoate + H+ + NADH in the cytosol. 3-isopropylmalate dehydrogenase (EC 1.1.1.85), encoded by WP_066521794.1.
- 3-Carboxy-4-methyl-2-oxopentanoate + H+ => 4-Methyl-2-oxopentanoate + CO2 in the cytosol. 2-Oxo-4-methyl-3-carboxypentanoate decarboxylation (EC 1.1.1.85), spontaneous (no gene).
- 3-Carboxy-2-hydroxy-4-methylpentanoate <=> 2-Isopropylmaleate + H2O in the cytosol. 3-isopropylmalate dehydratase (EC 4.2.1.33), encoded by WP_066514454.1 or (WP_066514454.1 and WP_066514455.1).
- L-Threonine => 2-Oxobutanoate + Ammonium in the cytosol. L-threonine deaminase (EC 4.3.1.19), encoded by WP_066520787.1.
- 2-Oxobutanoate + H+ + Pyruvate => (S)-2-Aceto-2-hydroxybutanoate + CO2 in the cytosol. 2-aceto-2-hydroxybutanoate synthase (EC 2.2.1.6), encoded by WP_066515662.1 and WP_066515747.1.
- (S)-2-Aceto-2-hydroxybutanoate + H+ + NADPH <=> (R)-2,3-Dihydroxy-3-methylpentanoate + NADP+ in the cytosol. Ketol-acid reductoisomerase (2-Acetolactate) (EC 1.1.1.86), encoded by WP_066515660.1.
- (R)-2,3-Dihydroxy-3-methylpentanoate => (S)-3-Methyl-2-oxopentanoate + H2O in the cytosol. Dihydroxy-acid dehydratase (2,3-dihydroxy-3-methylpentanoate) (EC 4.2.1.9), encoded by WP_066517509.1.

Subsystem: Valine, leucine, and isoleucine metabolism